Coenzyme A biosynthesis in Nocardia yunnanensis

Class: Cofactor biosynthesis. Proteins placed by automatic annotation (unreviewed entries).

Sub-pathway: CoA from (R)-pantothenate
Step 1 of 5: pantothenate kinase (EC 2.7.1.33). Genes: coaA (D7D52_01675, A0A386Z550), coaX (D7D52_04145, A0A386Z600)
  (R)-pantothenate + ATP = (R)-4'-phosphopantothenate + ADP + H(+) [RHEA:16373]
Step 3 of 5: phosphopantothenoylcysteine decarboxylase (EC 4.1.1.36); phosphopantothenate--cysteine ligase (CTP) (EC 6.3.2.5). Genes: coaBC (D7D52_11875, A0A386ZB86)
  N-[(R)-4-phosphopantothenoyl]-L-cysteine + H(+) = (R)-4'-phosphopantetheine + CO2 [RHEA:16793]
  (R)-4'-phosphopantothenate + L-cysteine + CTP = N-[(R)-4-phosphopantothenoyl]-L-cysteine + CMP + diphosphate + H(+) [RHEA:19397]
Step 4 of 5: pantetheine-phosphate adenylyltransferase (EC 2.7.7.3). Genes: coaD (D7D52_16395, A0A386ZDI5)
  (R)-4'-phosphopantetheine + ATP + H(+) = 3'-dephospho-CoA + diphosphate [RHEA:19801]
Step 5 of 5: dephospho-CoA kinase (EC 2.7.1.24). Genes: coaE (D7D52_22290, A0A386ZHR0)
  3'-dephospho-CoA + ATP = ADP + CoA + H(+) [RHEA:18245]
